Organism: Tripterygium wilfordii
Source: MapMan bin assignment (PLAZA 5.0)

Genes assigned to this bin (2):
- TWI60G0915
- TWI60G1144

MapMan bin: Cell cycle organisation > cell cycle control > cyclin-dependent regulation > cyclin-dependent protein kinase complex > catalytic component CDKE
Identifier: 13.1.1.2.5
Parent bin: Cell cycle organisation > cell cycle control > cyclin-dependent regulation > cyclin-dependent protein kinase complex
